Response to Aluminum stress

Organism: Lupinus angustifolius
Source: Plant Reactome R-LAN-9639136; GO: response to aluminum ion (GO:0010044)

Inferred computationally, by protein orthology, from the curated rice pathway; names of forms and residue numbers follow that pathway's proteins.

Part of: Response to heavy metals

Steps (the source gives no order; links and order are inferred where one step's product is used by another):

1. Influx of Al3+
Equation: Al3+ [extracellular region] → Al3+ [cytosol]
Catalysed by: LOC109328224 [plasma membrane], aluminum ion transmembrane transporter activity
Where:
  Al3+ = aluminium(3+)
Followed by: step 2

2. Sequesteration of Al
Equation: Al3+ [cytosol] → Al3+ [plant-type vacuole lumen]
Catalysed by: LOC109344649 [plant-type vacuole membrane], ABC-type transporter activity

3. Efflux of UDP-Glucose
Equation: UDP-Glc [cytosol] → UDP-Glc [extracellular region]
Catalysed by: STAR1:STAR2 [plasma membrane], UDP-glucose transmembrane transporter activity
Where:
  UDP-Glc = UDP-alpha-D-glucose(2-)
  STAR1:STAR2 = complex of LOC109349674, LOC109333944

4. Influx of Mg++
Equation: Mg2+ [extracellular region] → Mg2+ [cytosol]
Catalysed by: LOC109361888 [plasma membrane], magnesium ion transmembrane transporter activity

5. Efflux of citrate
Equation: CIT [cytosol] → CIT [extracellular region]
Catalysed by: Homologues of FRDL2 [plasma membrane], citrate transmembrane transporter activity
Where:
  CIT = citrate(3-)
  Homologues of FRDL2 = any of LOC109352706, TanjilG_29757, LOC109335145, TanjilG_05916, LOC109347950, LOC109334257, LOC109347949, LOC109347948

Members (13): LOC109328224, LOC109333944, LOC109334257, LOC109335145, LOC109344649, LOC109347948, LOC109347949, LOC109347950, LOC109349674, LOC109352706, LOC109361888, TanjilG_05916, TanjilG_29757